A KEGG organism pathway
Organism: Solanum verrucosum (Eukaryotes > Plants > Eudicots > Nightshade family)
Genes are placed on KEGG's reference pathway by orthology. The organism may not use every step.
Only part of this genome's gene assignments is listed here.

[Genes]
* 125826206: cyclin-dependent kinase 7 [K02202; EC 2.7.11.22, 2.7.11.23]
* 125818108: DNA polymerase epsilon subunit 1 [K02324; EC 2.7.7.7]
* 125813820: DNA polymerase epsilon subunit 2 [K02325; EC 2.7.7.7]
* 125818056: DNA polymerase epsilon subunit 3 [K02326; EC 2.7.7.7]
* 125840929: DNA polymerase delta subunit 1 [K02327; EC 2.7.7.7]
* 125807608: DNA polymerase I [K02335; EC 2.7.7.7]
* 125822784: DNA-directed RNA polymerase II subunit RPB1 [K03006; EC 2.7.7.6]
* 125807742: DNA-directed RNA polymerases I, II, and III subunit RPABC5 [K03007]
* 125817983: DNA-directed RNA polymerase II subunit RPB11 [K03008]
* 125817394: DNA-directed RNA polymerases I, II, and III subunit RPABC4 [K03009]
* 125829793: DNA-directed RNA polymerase II subunit RPB3 [K03011]
* 125825946: DNA-directed RNA polymerases I, II, and III subunit RPABC2 [K03014]
* 125821222: transcription initiation factor TFIIH subunit 1 [K03141]
* 125829493: transcription initiation factor TFIIH subunit 2 [K03142]
* 125822408: transcription initiation factor TFIIH subunit 4 [K03144]
* 125817485: DNA polymerase delta subunit 3 [K03504]
* 125807922: proliferating cell nuclear antigen [K04802]
* 125826446: replication protein A 70 kDa DNA-binding subunit A [K07466]
* 125840615: DNA damage-binding protein 2 [K10140]
* 125840871: DNA damage-binding protein 1 [K10610]
* 125818185: DNA ligase 1 [K10747; EC 6.5.1.1, 6.5.1.6, 6.5.1.7]
* 125824573: replication factor C subunit 1 [K10754]
* 125835768: replication factor C subunit 2 isoform X1 [K10755]
* 125836918: xeroderma pigmentosum group C-complementing protein [K10838]
* 125810863: DNA excision repair protein ERCC-6 [K10841]
* 125826198: DNA excision repair protein ERCC-3 [K10843; EC 5.6.2.4]
* 125812950: DNA excision repair protein ERCC-2 [K10844; EC 5.6.2.3]
* 125826177: TFIIH basal transcription factor complex TTD-A subunit [K10845]
* 125836131: DNA excision repair protein ERCC-5 [K10846]
* 125826880: DNA excision repair protein ERCC-4 [K10848; EC 3.1.-.-]
* 125815922: UV-stimulated scaffold protein A [K23720]

The pathway described above: Nucleotide excision repair - Solanum verrucosum
KEGG pathway sver03420
Class: Genetic Information Processing > Replication and repair
